Histidine biosynthesis in Methylibium petroleiphilum PM1

Genome GCF_000015725.1 (Betaproteobacteria); 10 of 11 orthologous groups present.

- PrsA, Phosphoribosylpyrophosphate synthetase (COG0462; EC 2.7.6.1): MPE_RS16300 (WP_011830805.1, 321 aa)
- HisG, ATP phosphoribosyltransferase (COG0040; EC 2.4.2.17): MPE_RS04140 (WP_011828430.1, 214 aa)
- HisI2, Phosphoribosyl-ATP pyrophosphohydrolase (COG0140; EC 3.6.1.31): MPE_RS04180 (WP_011828438.1, 120 aa)
- HisI1, Phosphoribosyl-AMP cyclohydrolase (COG0139; EC 3.5.4.19): MPE_RS04175 (WP_011828437.1, 129 aa)
- HisA, Phosphoribosylformimino-5-aminoimidazole carboxamide ribonucleotide (ProFAR) isomerase (COG0106; EC 5.3.1.16): MPE_RS04165 (WP_011828435.1, 248 aa)
- HisF, Imidazole glycerol-phosphate, synthase subunit (COG0107; EC 4.3.2.10): MPE_RS04170 (WP_011828436.1, 253 aa)
- HisH, Imidazole glycerol-phosphate synthase, glutamine amidotransferase subunit (COG0118; EC 4.3.2.10): MPE_RS04160 (WP_011828434.1, 218 aa)
- HisB2, Imidazole glycerol-phosphate dehydratase (COG0131; EC 4.2.1.19): MPE_RS04155 (WP_011828433.1, 199 aa)
- HisB1/GmhB, Histidinol phosphatase, HAD superfamily (COG0241; EC 3.1.3.15): MPE_RS17055 (WP_011830953.1, 210 aa)
- HisD, Histidinol dehydrogenase (COG0141; EC 1.1.1.23): MPE_RS04145 (WP_011828431.1, 447 aa)
Not found in this genome: HIS2 (COG1387)
